Glycerophospholipid metabolism - Bombus fervidus (golden northern bumble bee)
KEGG pathway bfer00564
Organism: Bombus fervidus (golden northern bumble bee)
Projected from a reference pathway through KEGG orthologs, so not all of it need apply to this organism.
Only part of this genome's gene assignments is listed here.
Class: Metabolism > Lipid metabolism

## Phosphatidylethanolamine (PE) biosynthesis, ethanolamine => PE (module M00092, complete in this genome)
Step 1: Ethanolamine => Ethanolamine phosphate. ATP + Ethanolamine <=> ADP + Ethanolamine phosphate (R01468, EC 2.7.1.82). Catalysed by choline/ethanolamine kinase: LOC139995434 (139995434).
Step 2: Ethanolamine phosphate => CDP-ethanolamine. CTP + Ethanolamine phosphate <=> Diphosphate + CDP-ethanolamine (R02038, EC 2.7.7.14). Catalysed by ethanolamine-phosphate cytidylyltransferase: Pect (139992789).
Step 3: CDP-ethanolamine => Phosphatidylethanolamine. Reaction R02057.

## Phosphatidylcholine (PC) biosynthesis, choline => PC (module M00090, partly present)
Step 1: Choline => Choline phosphate. ATP + Choline <=> ADP + Choline phosphate (R01021, EC 2.7.1.32). Catalysed by choline/ethanolamine kinase: LOC139995434.
Step 2: Choline phosphate => CDP-choline. CTP + Choline phosphate <=> Diphosphate + CDP-choline (R01890, EC 2.7.7.15). Catalysed by choline-phosphate cytidylyltransferase: LOC139996591 (139996591).
Step 3: CDP-choline => Phosphatidylcholine. Reaction R01321.

## Further reactions
  Acetylcholine => Choline. Acetylcholine + H2O <=> Choline + Acetate (R01026, EC 3.1.1.7). Catalysed by acetylcholinesterase: Ache-2 (139995325), LOC139996259 (139996259).
  Phosphatidate => 1,2-Diacyl-sn-glycerol. Phosphatidate + H2O <=> 1,2-Diacyl-sn-glycerol + Orthophosphate (R02239, EC 3.1.3.4). Catalysed by phospholipid phosphatase: Wun (139994379); phosphatidate phosphatase LPIN: Lpin (139986900).
  Phosphatidylcholine => 1-Acyl-sn-glycero-3-phosphocholine. Phosphatidylcholine + H2O <=> 1-Acyl-sn-glycero-3-phosphocholine + Fatty acid (R01315, EC 3.1.1.4). Catalysed by secretory phospholipase A2: Gxivspla2 (139992864), LOC139993434 (139993434); calcium-independent phospholipase A2: Ipla2-via (139993042).
  1-Acyl-sn-glycero-3-phosphocholine => sn-Glycero-3-phosphocholine. 1-Acyl-sn-glycero-3-phosphocholine + H2O <=> sn-Glycero-3-phosphocholine + Fatty acid (R02746, EC 3.1.1.5). Catalysed by lysophospholipase III: LOC139988228 (139988228); lysophospholipid hydrolase: Sws (139985461).
  sn-Glycerol 3-phosphate <=> Glycerone phosphate. sn-Glycerol 3-phosphate + NAD+ <=> Glycerone phosphate + NADH + H+ (R00842, EC 1.1.1.8). Catalysed by glycerol-3-phosphate dehydrogenase (NAD+): Gpdh1 (139987211), LOC139987213 (139987213).
  Glycerone phosphate => Acylglycerone phosphate. Acyl-CoA + Glycerone phosphate <=> CoA + Acylglycerone phosphate (R01013, EC 2.3.1.42). Catalysed by glyceronephosphate O-acyltransferase: Dhap-at (139996933).
  1-Acyl-sn-glycerol 3-phosphate => Phosphatidate. Phosphatidate + CoA <=> 1-Acyl-sn-glycerol 3-phosphate + Acyl-CoA (R02241, EC 2.3.1.51). Catalysed by lysocardiolipin and lysophospholipid acyltransferase: LOC139986593 (139986593).
  2-Acyl-sn-glycero-3-phosphocholine => sn-Glycero-3-phosphocholine. 2-Acyl-sn-glycero-3-phosphocholine + H2O <=> sn-Glycero-3-phosphocholine + Fatty acid (R02747, EC 3.1.1.5). Catalysed by lysophospholipase II: Apt1 (139986486); lysophospholipid hydrolase: Sws.
  Phosphatidylethanolamine => Ethanolamine phosphate + 1,2-Diacyl-sn-glycerol. Phosphatidylethanolamine + H2O <=> 1,2-Diacyl-sn-glycerol + Ethanolamine phosphate (R02052, EC 3.1.4.62). Catalysed by sphingomyelin synthase / ceramide phosphoethanolamine synthase / phosphatidylethanolamine phospholipase C: LOC139990179 (139990179); ceramide phosphoethanolamine synthase / phosphatidylethanolamine phospholipase C: Smsr (139989114).
  Phosphatidylethanolamine => 1-Acyl-sn-glycero-3-phosphoethanolamine. Phosphatidylethanolamine + H2O <=> 1-Acyl-sn-glycero-3-phosphoethanolamine + Fatty acid (R02053, EC 3.1.1.4). Catalysed by secretory phospholipase A2: Gxivspla2, LOC139993434; calcium-independent phospholipase A2: Ipla2-via.
  1-Acyl-sn-glycero-3-phosphoethanolamine => sn-Glycero-3-phosphoethanolamine. 1-Acyl-sn-glycero-3-phosphoethanolamine + H2O <=> Fatty acid + sn-Glycero-3-phosphoethanolamine (R03416, EC 3.1.1.5). Catalysed by lysophospholipid hydrolase: Sws.
  2-Acyl-sn-glycero-3-phosphoethanolamine => sn-Glycero-3-phosphoethanolamine. 2-Acyl-sn-glycero-3-phosphoethanolamine + H2O <=> Fatty acid + sn-Glycero-3-phosphoethanolamine (R03417, EC 3.1.1.5). Catalysed by lysophospholipase II: Apt1; lysophospholipid hydrolase: Sws.
  Monolysocardiolipin => Cardiolipin. Acyl-CoA + Monolysocardiolipin <=> CoA + Cardiolipin (R09037, EC 2.3.1.-). Catalysed by lysocardiolipin and lysophospholipid acyltransferase: LOC139986593.
  1-Acylglycerophosphoinositol => 1-Phosphatidyl-D-myo-inositol. Acyl-CoA + 1-Acylglycerophosphoinositol <=> CoA + 1-Phosphatidyl-D-myo-inositol (R09034, EC 2.3.1.-). Catalysed by lysocardiolipin and lysophospholipid acyltransferase: LOC139986593; lysophospholipid acyltransferase 7: Frj (139993135).
  1-Acyl-sn-glycero-3-phosphoglycerol => Phosphatidylglycerol. Acyl-CoA + 1-Acyl-sn-glycero-3-phosphoglycerol <=> CoA + Phosphatidylglycerol (R09036, EC 2.3.1.-). Catalysed by lysocardiolipin and lysophospholipid acyltransferase: LOC139986593; lysophosphatidylglycerol acyltransferase 1: LOC139986145 (139986145).

## Modules complete in this genome
  Phosphatidylethanolamine (PE) biosynthesis, ethanolamine => PE (M00092)
